Cuniculiplasma divulgatum S5(T) (=JCM 30642; =VKM B-2941)

Carbohydrate-active enzymes of this genome, by CAZy family (locus or protein name [GenBank protein]).
Taxonomy ID: 1673428
Lineage: cellular organisms; Archaea; Methanobacteriati; Thermoplasmatota; Thermoplasmata; Thermoplasmatales; Cuniculiplasmataceae; Cuniculiplasma
Glycoside Hydrolases (GH) in 22 proteins; GlycosylTransferases (GT) in 24 proteins; Carbohydrate Esterases (CE) in 1 proteins; Carbohydrate-Binding Modules (CBM) in 2 proteins

GH1 (3): CSP5_0154 [SIM33300.1]; CSP5_0942 [SIM59545.1]; CSP5_1651 [SIM79973.1]
GH3 (1): CSP5_1676 [SIM80601.1]
GH5 (1): CSP5_0161 [SIM33477.1]
GH13 (5): CSP5_0721 [SIM52961.1]; CSP5_1943 [SIM87453.1]; CSP5_0720 [SIM52923.1]; CSP5_1645 [SIM79844.1]; CSP5_1942 [SIM87424.1]
GH15 (3): CSP5_0499 [SIM44747.1]; CSP5_0851 [SIM57165.1]; CSP5_1195 [SIM66798.1]
GH31 (3): CSP5_1644 [SIM79825.1]; CSP5_1671 [SIM80449.1]; CSP5_1302 [SIM69956.1]
GH36 (1): CSP5_0133 [SIM32630.1]
GH38 (1): CSP5_0566 [SIM47470.1]
GH171 (2): CSP5_1678 [SIM80658.1]; CSP5_1683 [SIM80796.1]
GT2 (12): CSP5_0271 [SIM36803.1]; CSP5_1253 [SIM68639.1]; CSP5_1121 [SIM64490.1]; CSP5_1127 [SIM64678.1]; CSP5_1701 [SIM81270.1]; CSP5_0927 [SIM59140.1]; CSP5_1128 [SIM64713.1]; CSP5_1252 [SIM68607.1]; CSP5_0992 [SIM60751.1]; CSP5_1103 [SIM63811.1]; CSP5_0330 [SIM38682.1]; CSP5_1020 [SIM61348.1]
GT4 (7): CSP5_0999 [SIM60869.1]; CSP5_1019 [SIM61331.1]; CSP5_0990 [SIM60720.1]; CSP5_1126 [SIM64646.1]; CSP5_1124 [SIM64587.1]; CSP5_0989 [SIM60695.1]; CSP5_0922 [SIM58998.1]
GT20 (1): CSP5_1530 [SIM76912.1]
GT66 (1): CSP5_1323 [SIM70570.1]
GTnc (3): CSP5_1021 [SIM61373.1]; CSP5_0784 [SIM54973.1]; CSP5_0399 [SIM41026.1]
CE9 (1): CSP5_1666 [SIM80317.1]
CBM48+GH13 (2): CSP5_1944 [SIM87483.1]; CSP5_0212 [SIM34926.1]